# ryk
Organism: Danio rerio

Ligands in cell-cell communication lists:
wnt1 (Protein Wnt-1): listed by ConnectomeDB2025; inferred from the human pair; PMID 15454084, 16116452
wnt3: listed by ConnectomeDB2025; inferred from the human pair; PMID 16280981
wnt3a: listed by ConnectomeDB2025; inferred from the human pair; PMID 15454084
wnt5a: listed by ConnectomeDB2025; inferred from the human pair; PMID 16723543, 29930766, 33178184